Organism: Domibacillus aminovorans. Proteins placed by automatic annotation (unreviewed entries).

Sub-pathway: N(2)-acetyl-L-ornithine from L-glutamate
Step 1 of 4: amino-acid N-acetyltransferase (EC 2.3.1.1); glutamate N-acetyltransferase (EC 2.3.1.35). Genes: argJ (AWH49_10000, A0A177LD22)
  L-glutamate + acetyl-CoA = N-acetyl-L-glutamate + CoA + H(+) [RHEA:24292]
  N(2)-acetyl-L-ornithine + L-glutamate = N-acetyl-L-glutamate + L-ornithine [RHEA:15349]
Step 2 of 4: acetylglutamate kinase (EC 2.7.2.8). Genes: argB (AWH49_09830, A0A177L9N7)
  N-acetyl-L-glutamate + ATP = N-acetyl-L-glutamyl 5-phosphate + ADP [RHEA:14629]
Step 3 of 4: N-acetyl-gamma-glutamyl-phosphate reductase (EC 1.2.1.38). Genes: argC (AWH49_09835, A0A177LCZ0)
  N-acetyl-L-glutamate 5-semialdehyde + phosphate + NADP(+) = N-acetyl-L-glutamyl 5-phosphate + NADPH + H(+) [RHEA:21588]
Step 4 of 4: acetylornithine transaminase (EC 2.6.1.11). Genes: argD (AWH49_09825, A0A177L9M7)
  N(2)-acetyl-L-ornithine + 2-oxoglutarate = N-acetyl-L-glutamate 5-semialdehyde + L-glutamate [RHEA:18049]

Sub-pathway: carbamoyl phosphate from bicarbonate
Step 1 of 1: carbamoyl-phosphate synthase (glutamine-hydrolyzing) (EC 6.3.5.5). Genes: carA (AWH49_01355, A0A177LCD6)
  hydrogencarbonate + L-glutamine + 2 ATP + H2O = carbamoyl phosphate + L-glutamate + 2 ADP + phosphate + 2 H(+) [RHEA:18633]
  L-glutamine + H2O = L-glutamate + NH4(+) [RHEA:15889]
Step 1 of 1: carbamoyl-phosphate synthase (glutamine-hydrolyzing) (EC 6.3.5.5); carbamoyl-phosphate synthase (ammonia) (EC 6.3.4.16). Genes: carB (AWH49_01350, A0A177L9S6)
  hydrogencarbonate + L-glutamine + 2 ATP + H2O = carbamoyl phosphate + L-glutamate + 2 ADP + phosphate + 2 H(+) [RHEA:18633]
  hydrogencarbonate + NH4(+) + 2 ATP = carbamoyl phosphate + 2 ADP + phosphate + 2 H(+) [RHEA:18029]

Sub-pathway: L-arginine from L-ornithine and carbamoyl phosphate
Step 2 of 3: argininosuccinate synthase (EC 6.3.4.5). Genes: argG (AWH49_08100, A0A177LB47)
  L-citrulline + L-aspartate + ATP = 2-(N(omega)-L-arginino)succinate + AMP + diphosphate + H(+) [RHEA:10932]
Step 3 of 3: argininosuccinate lyase (EC 4.3.2.1). Genes: argH (AWH49_08105, A0A177LBD4)
  2-(N(omega)-L-arginino)succinate = fumarate + L-arginine [RHEA:24020]

Not placed at a step:
Other members. Genes: argR (AWH49_05505, A0A177KS10)

Pathway: L-arginine biosynthesis (amino-acid biosynthesis) in Domibacillus aminovorans.
